# Glycosphingolipid biosynthesis - globo and isoglobo series - Caenorhabditis elegans (nematode)
KEGG pathway cel00603
Organism: Caenorhabditis elegans (nematode) (Eukaryotes > Animals > other Ecdysozoa > Nematodes)
Genes are placed on KEGG's reference pathway by orthology. The organism may not use every step.
Class: Metabolism > Glycan biosynthesis and metabolism

Reactions
Globoside => Globotriaosylceramide. H2O + Globoside <=> N-Acetyl-D-galactosamine + Globotriaosylceramide (R05963, EC 3.2.1.52). Catalysed by hexosaminidase: hex-1 (CELE_T14F9.3).
Forssman antigen => Globoside. H2O + Forssman antigen <=> N-Acetyl-D-galactosamine + Globoside (R05966, EC 3.2.1.49). Catalysed by alpha-N-acetylgalactosaminidase: gana-1 (CELE_R07B7.11).
